# Metabolism of xenobiotics by cytochrome P450 - Crassostrea virginica (eastern oyster)
KEGG pathway cvn00980
Organism: Crassostrea virginica (eastern oyster) (Eukaryotes > Animals > other Protostomes > Mollusks)
Derived from the reference map by orthology, which does not show that the pathway is active here.
Class: Metabolism > Xenobiotics biodegradation and metabolism

[Reactions]
(1R,2S)-Naphthalene 1,2-oxide => (1R)-Hydroxy-(2R)-glutathionyl-1,2-dihydronaphthalene. (1R,2S)-Naphthalene 1,2-oxide + Glutathione <=> (1R)-Hydroxy-(2R)-glutathionyl-1,2-dihydronaphthalene (R07002, EC 2.5.1.18). Catalysed by glutathione S-transferase: 111102975, 111104070, 111104644, 111106298, 111110445, 111110471, 111110789, 111115554, 111116885, 111121161, 111121254, 111121438, 111126505, 111126974, 111132346, 111133503, 111133846, 111134208, 111135121, 111136310, 111136475, 111136792, 111136840, 111138098, 111138120, 111138414; prostaglandin-H2 D-isomerase / glutathione transferase: 111106258, 111108718, 111120486, 111122121, 111130855, 111130885, 111134207; glutathione S-transferase kappa 1: 111136538, 111136662; glutathione S-transferase P: 111103987, 111104156, 111105347, 111105513.
1,2-Dihydronaphthalene-1,2-diol => Naphthalene-1,2-diol. 1,2-Dihydronaphthalene-1,2-diol + NADP+ <=> Naphthalene-1,2-diol + NADPH + H+ (R07015, EC 1.3.1.20). Catalysed by dihydrodiol dehydrogenase / D-xylose 1-dehydrogenase (NADP): 111134996.
(1S,2R)-Naphthalene 1,2-oxide => (1R)-Glutathionyl-(2R)-hydroxy-1,2-dihydronaphthalene. (1S,2R)-Naphthalene 1,2-oxide + Glutathione <=> (1R)-Glutathionyl-(2R)-hydroxy-1,2-dihydronaphthalene (R07003, EC 2.5.1.18). Catalysed by glutathione S-transferase: 111102975, 111104070, 111104644, 111106298, 111110445, 111110471, 111110789, 111115554, 111116885, 111121161, 111121254, 111121438, 111126505, 111126974, 111132346, 111133503, 111133846, 111134208, 111135121, 111136310, 111136475, 111136792, 111136840, 111138098, 111138120, 111138414; prostaglandin-H2 D-isomerase / glutathione transferase: 111106258, 111108718, 111120486, 111122121, 111130855, 111130885, 111134207; glutathione S-transferase kappa 1: 111136538, 111136662; glutathione S-transferase P: 111103987, 111104156, 111105347, 111105513.
(1S,2R)-Naphthalene 1,2-oxide => (1S)-Hydroxy-(2S)-glutathionyl-1,2-dihydronaphthalene. (1S,2R)-Naphthalene 1,2-oxide + Glutathione <=> (1S)-Hydroxy-(2S)-glutathionyl-1,2-dihydronaphthalene (R07004, EC 2.5.1.18). Catalysed by glutathione S-transferase: 111102975, 111104070, 111104644, 111106298, 111110445, 111110471, 111110789, 111115554, 111116885, 111121161, 111121254, 111121438, 111126505, 111126974, 111132346, 111133503, 111133846, 111134208, 111135121, 111136310, 111136475, 111136792, 111136840, 111138098, 111138120, 111138414; prostaglandin-H2 D-isomerase / glutathione transferase: 111106258, 111108718, 111120486, 111122121, 111130855, 111130885, 111134207; glutathione S-transferase kappa 1: 111136538, 111136662; glutathione S-transferase P: 111103987, 111104156, 111105347, 111105513.
1-Nitronaphthalene-7,8-oxide => 1-Nitro-7-hydroxy-8-glutathionyl-7,8-dihydronaphthalene. 1-Nitronaphthalene-7,8-oxide + Glutathione <=> 1-Nitro-7-hydroxy-8-glutathionyl-7,8-dihydronaphthalene (R07023, EC 2.5.1.18). Catalysed by glutathione S-transferase: 111102975, 111104070, 111104644, 111106298, 111110445, 111110471, 111110789, 111115554, 111116885, 111121161, 111121254, 111121438, 111126505, 111126974, 111132346, 111133503, 111133846, 111134208, 111135121, 111136310, 111136475, 111136792, 111136840, 111138098, 111138120, 111138414; prostaglandin-H2 D-isomerase / glutathione transferase: 111106258, 111108718, 111120486, 111122121, 111130855, 111130885, 111134207; glutathione S-transferase kappa 1: 111136538, 111136662; glutathione S-transferase P: 111103987, 111104156, 111105347, 111105513.
1-Nitronaphthalene-7,8-oxide => 1-Nitro-7-glutathionyl-8-hydroxy-7,8-dihydronaphthalene. 1-Nitronaphthalene-7,8-oxide + Glutathione <=> 1-Nitro-7-glutathionyl-8-hydroxy-7,8-dihydronaphthalene (R07024, EC 2.5.1.18). Catalysed by glutathione S-transferase: 111102975, 111104070, 111104644, 111106298, 111110445, 111110471, 111110789, 111115554, 111116885, 111121161, 111121254, 111121438, 111126505, 111126974, 111132346, 111133503, 111133846, 111134208, 111135121, 111136310, 111136475, 111136792, 111136840, 111138098, 111138120, 111138414; prostaglandin-H2 D-isomerase / glutathione transferase: 111106258, 111108718, 111120486, 111122121, 111130855, 111130885, 111134207; glutathione S-transferase kappa 1: 111136538, 111136662; glutathione S-transferase P: 111103987, 111104156, 111105347, 111105513.
1-Nitronaphthalene-5,6-oxide => 1-Nitro-5-hydroxy-6-glutathionyl-5,6-dihydronaphthalene. 1-Nitronaphthalene-5,6-oxide + Glutathione <=> 1-Nitro-5-hydroxy-6-glutathionyl-5,6-dihydronaphthalene (R07025, EC 2.5.1.18). Catalysed by glutathione S-transferase: 111102975, 111104070, 111104644, 111106298, 111110445, 111110471, 111110789, 111115554, 111116885, 111121161, 111121254, 111121438, 111126505, 111126974, 111132346, 111133503, 111133846, 111134208, 111135121, 111136310, 111136475, 111136792, 111136840, 111138098, 111138120, 111138414; prostaglandin-H2 D-isomerase / glutathione transferase: 111106258, 111108718, 111120486, 111122121, 111130855, 111130885, 111134207; glutathione S-transferase kappa 1: 111136538, 111136662; glutathione S-transferase P: 111103987, 111104156, 111105347, 111105513.
1-Nitronaphthalene-5,6-oxide => 1-Nitro-5-glutathionyl-6-hydroxy-5,6-dihydronaphthalene. 1-Nitronaphthalene-5,6-oxide + Glutathione <=> 1-Nitro-5-glutathionyl-6-hydroxy-5,6-dihydronaphthalene (R07026, EC 2.5.1.18). Catalysed by glutathione S-transferase: 111102975, 111104070, 111104644, 111106298, 111110445, 111110471, 111110789, 111115554, 111116885, 111121161, 111121254, 111121438, 111126505, 111126974, 111132346, 111133503, 111133846, 111134208, 111135121, 111136310, 111136475, 111136792, 111136840, 111138098, 111138120, 111138414; prostaglandin-H2 D-isomerase / glutathione transferase: 111106258, 111108718, 111120486, 111122121, 111130855, 111130885, 111134207; glutathione S-transferase kappa 1: 111136538, 111136662; glutathione S-transferase P: 111103987, 111104156, 111105347, 111105513.
Bromobenzene-3,4-oxide => 3,4-Dihydro-3-hydroxy-4-S-glutathionyl bromobenzene. Bromobenzene-3,4-oxide + Glutathione <=> 3,4-Dihydro-3-hydroxy-4-S-glutathionyl bromobenzene (R07069, EC 2.5.1.18). Catalysed by glutathione S-transferase: 111102975, 111104070, 111104644, 111106298, 111110445, 111110471, 111110789, 111115554, 111116885, 111121161, 111121254, 111121438, 111126505, 111126974, 111132346, 111133503, 111133846, 111134208, 111135121, 111136310, 111136475, 111136792, 111136840, 111138098, 111138120, 111138414; prostaglandin-H2 D-isomerase / glutathione transferase: 111106258, 111108718, 111120486, 111122121, 111130855, 111130885, 111134207; glutathione S-transferase kappa 1: 111136538, 111136662; glutathione S-transferase P: 111103987, 111104156, 111105347, 111105513.
Bromobenzene-2,3-oxide => 2,3-Dihydro-2-S-glutathionyl-3-hydroxy bromobenzene. Bromobenzene-2,3-oxide + Glutathione <=> 2,3-Dihydro-2-S-glutathionyl-3-hydroxy bromobenzene (R07070, EC 2.5.1.18). Catalysed by glutathione S-transferase: 111102975, 111104070, 111104644, 111106298, 111110445, 111110471, 111110789, 111115554, 111116885, 111121161, 111121254, 111121438, 111126505, 111126974, 111132346, 111133503, 111133846, 111134208, 111135121, 111136310, 111136475, 111136792, 111136840, 111138098, 111138120, 111138414; prostaglandin-H2 D-isomerase / glutathione transferase: 111106258, 111108718, 111120486, 111122121, 111130855, 111130885, 111134207; glutathione S-transferase kappa 1: 111136538, 111136662; glutathione S-transferase P: 111103987, 111104156, 111105347, 111105513.
Benzo[a]pyrene => Benzo[a]pyrene-4,5-oxide + Benzo[a]pyrene-9,10-oxide + Benzo[a]pyrene-7,8-oxide. Benzo[a]pyrene + NADPH + Oxygen + H+ <=> Benzo[a]pyrene-9,10-oxide + NADP+ + H2O (R07079, EC 1.14.14.1). Catalysed by cytochrome P450 family 1 subfamily B1: 111133558.
Benzo[a]pyrene-7,8-dihydrodiol => 7,8-Dihydro-7-hydroxy-8-S-glutathionyl-benzo[a]pyrene. Benzo[a]pyrene-7,8-dihydrodiol + Glutathione <=> 7,8-Dihydro-7-hydroxy-8-S-glutathionyl-benzo[a]pyrene + H2O (R07084, EC 2.5.1.18). Catalysed by glutathione S-transferase: 111102975, 111104070, 111104644, 111106298, 111110445, 111110471, 111110789, 111115554, 111116885, 111121161, 111121254, 111121438, 111126505, 111126974, 111132346, 111133503, 111133846, 111134208, 111135121, 111136310, 111136475, 111136792, 111136840, 111138098, 111138120, 111138414; prostaglandin-H2 D-isomerase / glutathione transferase: 111106258, 111108718, 111120486, 111122121, 111130855, 111130885, 111134207; glutathione S-transferase kappa 1: 111136538, 111136662; glutathione S-transferase P: 111103987, 111104156, 111105347, 111105513.
Benzo[a]pyrene-7,8-dihydrodiol => Benzo[a]pyrene-7,8-dihydrodiol-9,10-oxide. Benzo[a]pyrene-7,8-dihydrodiol + NADPH + Oxygen + H+ <=> Benzo[a]pyrene-7,8-dihydrodiol-9,10-oxide + NADP+ + H2O (R07085, EC 1.14.14.1). Catalysed by cytochrome P450 family 1 subfamily B1: 111133558.
9-Hydroxybenzo[a]pyrene => 9-Hydroxybenzo[a]pyrene-4,5-oxide. 9-Hydroxybenzo[a]pyrene + NADPH + Oxygen + H+ <=> 9-Hydroxybenzo[a]pyrene-4,5-oxide + NADP+ + H2O (R07087, EC 1.14.14.1). Catalysed by cytochrome P450 family 1 subfamily B1: 111133558.
Benzo[a]pyrene-4,5-oxide => 4,5-Dihydro-4-hydroxy-5-S-glutathionyl-benzo[a]pyrene. Benzo[a]pyrene-4,5-oxide + Glutathione <=> 4,5-Dihydro-4-hydroxy-5-S-glutathionyl-benzo[a]pyrene (R07083, EC 2.5.1.18). Catalysed by glutathione S-transferase: 111102975, 111104070, 111104644, 111106298, 111110445, 111110471, 111110789, 111115554, 111116885, 111121161, 111121254, 111121438, 111126505, 111126974, 111132346, 111133503, 111133846, 111134208, 111135121, 111136310, 111136475, 111136792, 111136840, 111138098, 111138120, 111138414; prostaglandin-H2 D-isomerase / glutathione transferase: 111106258, 111108718, 111120486, 111122121, 111130855, 111130885, 111134207; glutathione S-transferase kappa 1: 111136538, 111136662; glutathione S-transferase P: 111103987, 111104156, 111105347, 111105513.
Benzo[a]pyrene => Benzo[a]pyrene-4,5-oxide + Benzo[a]pyrene-9,10-oxide + Benzo[a]pyrene-7,8-oxide. Benzo[a]pyrene + NADPH + Oxygen + H+ <=> Benzo[a]pyrene-7,8-oxide + NADP+ + H2O (R07080, EC 1.14.14.1). Catalysed by cytochrome P450 family 1 subfamily B1: 111133558.
Benzo[a]pyrene => Benzo[a]pyrene-4,5-oxide + Benzo[a]pyrene-9,10-oxide + Benzo[a]pyrene-7,8-oxide. Benzo[a]pyrene + NADPH + Oxygen + H+ <=> Benzo[a]pyrene-4,5-oxide + NADP+ + H2O (R07081, EC 1.14.14.1). Catalysed by cytochrome P450 family 1 subfamily B1: 111133558.
2,2-Dichloroacetaldehyde => S-(2,2-Dichloro-1-hydroxy)ethyl glutathione. 2,2-Dichloroacetaldehyde + Glutathione <=> S-(2,2-Dichloro-1-hydroxy)ethyl glutathione (R07091, EC 2.5.1.18). Catalysed by glutathione S-transferase: 111102975, 111104070, 111104644, 111106298, 111110445, 111110471, 111110789, 111115554, 111116885, 111121161, 111121254, 111121438, 111126505, 111126974, 111132346, 111133503, 111133846, 111134208, 111135121, 111136310, 111136475, 111136792, 111136840, 111138098, 111138120, 111138414; prostaglandin-H2 D-isomerase / glutathione transferase: 111106258, 111108718, 111120486, 111122121, 111130855, 111130885, 111134207; glutathione S-transferase kappa 1: 111136538, 111136662; glutathione S-transferase P: 111103987, 111104156, 111105347, 111105513.
1,1-Dichloroethylene epoxide => 2-(S-Glutathionyl)acetyl chloride. 1,1-Dichloroethylene epoxide + Glutathione <=> 2-(S-Glutathionyl)acetyl chloride + Hydrochloric acid (R07092, EC 2.5.1.18). Catalysed by glutathione S-transferase: 111102975, 111104070, 111104644, 111106298, 111110445, 111110471, 111110789, 111115554, 111116885, 111121161, 111121254, 111121438, 111126505, 111126974, 111132346, 111133503, 111133846, 111134208, 111135121, 111136310, 111136475, 111136792, 111136840, 111138098, 111138120, 111138414; prostaglandin-H2 D-isomerase / glutathione transferase: 111106258, 111108718, 111120486, 111122121, 111130855, 111130885, 111134207; glutathione S-transferase kappa 1: 111136538, 111136662; glutathione S-transferase P: 111103987, 111104156, 111105347, 111105513.
2-(S-Glutathionyl)acetyl chloride => 2-(S-Glutathionyl)acetyl glutathione. 2-(S-Glutathionyl)acetyl chloride + Glutathione <=> 2-(S-Glutathionyl)acetyl glutathione + Hydrochloric acid (R07094, EC 2.5.1.18). Catalysed by glutathione S-transferase: 111102975, 111104070, 111104644, 111106298, 111110445, 111110471, 111110789, 111115554, 111116885, 111121161, 111121254, 111121438, 111126505, 111126974, 111132346, 111133503, 111133846, 111134208, 111135121, 111136310, 111136475, 111136792, 111136840, 111138098, 111138120, 111138414; prostaglandin-H2 D-isomerase / glutathione transferase: 111106258, 111108718, 111120486, 111122121, 111130855, 111130885, 111134207; glutathione S-transferase kappa 1: 111136538, 111136662; glutathione S-transferase P: 111103987, 111104156, 111105347, 111105513.
Chloroacetyl chloride => S-(2-Chloroacetyl)glutathione. Chloroacetyl chloride + Glutathione <=> S-(2-Chloroacetyl)glutathione + Hydrochloric acid (R07093, EC 2.5.1.18). Catalysed by glutathione S-transferase: 111102975, 111104070, 111104644, 111106298, 111110445, 111110471, 111110789, 111115554, 111116885, 111121161, 111121254, 111121438, 111126505, 111126974, 111132346, 111133503, 111133846, 111134208, 111135121, 111136310, 111136475, 111136792, 111136840, 111138098, 111138120, 111138414; prostaglandin-H2 D-isomerase / glutathione transferase: 111106258, 111108718, 111120486, 111122121, 111130855, 111130885, 111134207; glutathione S-transferase kappa 1: 111136538, 111136662; glutathione S-transferase P: 111103987, 111104156, 111105347, 111105513.
Chloral hydrate => Trichloroacetate. Chloral hydrate + NAD+ <=> Trichloroacetate + NADH + H+ (R07104, EC 1.2.1.5). Catalysed by aldehyde dehydrogenase (NAD(P)+): 111134997.
Chloral hydrate => Trichloroethanol. Chloral hydrate + NADH + H+ <=> Trichloroethanol + NAD+ + H2O (R07105, EC 1.1.1.1). Catalysed by S-(hydroxymethyl)glutathione dehydrogenase / alcohol dehydrogenase: 111118136, 111119958.
Trichloroethene => S-(1,2-Dichlorovinyl)glutathione. Trichloroethene + Glutathione <=> S-(1,2-Dichlorovinyl)glutathione + Hydrochloric acid (R07100, EC 2.5.1.18). Catalysed by glutathione S-transferase: 111102975, 111104070, 111104644, 111106298, 111110445, 111110471, 111110789, 111115554, 111116885, 111121161, 111121254, 111121438, 111126505, 111126974, 111132346, 111133503, 111133846, 111134208, 111135121, 111136310, 111136475, 111136792, 111136840, 111138098, 111138120, 111138414; prostaglandin-H2 D-isomerase / glutathione transferase: 111106258, 111108718, 111120486, 111122121, 111130855, 111130885, 111134207; glutathione S-transferase kappa 1: 111136538, 111136662; glutathione S-transferase P: 111103987, 111104156, 111105347, 111105513.
2-Bromoacetaldehyde => S-(Formylmethyl)glutathione. 2-Bromoacetaldehyde + Glutathione <=> S-(Formylmethyl)glutathione + Hydrobromic acid (R07116, EC 2.5.1.18). Catalysed by glutathione S-transferase: 111102975, 111104070, 111104644, 111106298, 111110445, 111110471, 111110789, 111115554, 111116885, 111121161, 111121254, 111121438, 111126505, 111126974, 111132346, 111133503, 111133846, 111134208, 111135121, 111136310, 111136475, 111136792, 111136840, 111138098, 111138120, 111138414; prostaglandin-H2 D-isomerase / glutathione transferase: 111106258, 111108718, 111120486, 111122121, 111130855, 111130885, 111134207; glutathione S-transferase kappa 1: 111136538, 111136662; glutathione S-transferase P: 111103987, 111104156, 111105347, 111105513.
1,2-Dibromoethane => Glutathione episulfonium ion. 1,2-Dibromoethane + Glutathione + H+ <=> Glutathione episulfonium ion + 2 Hydrobromic acid (R07113, EC 2.5.1.18). Catalysed by glutathione S-transferase: 111102975, 111104070, 111104644, 111106298, 111110445, 111110471, 111110789, 111115554, 111116885, 111121161, 111121254, 111121438, 111126505, 111126974, 111132346, 111133503, 111133846, 111134208, 111135121, 111136310, 111136475, 111136792, 111136840, 111138098, 111138120, 111138414; prostaglandin-H2 D-isomerase / glutathione transferase: 111106258, 111108718, 111120486, 111122121, 111130855, 111130885, 111134207; glutathione S-transferase kappa 1: 111136538, 111136662; glutathione S-transferase P: 111103987, 111104156, 111105347, 111105513.
Aflatoxin B1-exo-8,9-epoxide => Aflatoxin B1exo-8,9-epoxide-GSH. Aflatoxin B1-exo-8,9-epoxide + Glutathione <=> Aflatoxin B1exo-8,9-epoxide-GSH (R09409, EC 2.5.1.18). Catalysed by glutathione S-transferase: 111102975, 111104070, 111104644, 111106298, 111110445, 111110471, 111110789, 111115554, 111116885, 111121161, 111121254, 111121438, 111126505, 111126974, 111132346, 111133503, 111133846, 111134208, 111135121, 111136310, 111136475, 111136792, 111136840, 111138098, 111138120, 111138414; prostaglandin-H2 D-isomerase / glutathione transferase: 111106258, 111108718, 111120486, 111122121, 111130855, 111130885, 111134207; glutathione S-transferase kappa 1: 111136538, 111136662; glutathione S-transferase P: 111103987, 111104156, 111105347, 111105513.
7,12-Dimethylbenz[a]anthracene => 1a,11b-Dihydro-4,9-dimethylbenz[a]anthra[3,4-b]oxirene. 7,12-Dimethylbenz[a]anthracene + Oxygen + NADPH + H+ <=> 1a,11b-Dihydro-4,9-dimethylbenz[a]anthra[3,4-b]oxirene + H2O + NADP+ (R09416, EC 1.14.14.1). Catalysed by cytochrome P450 family 1 subfamily B1: 111133558.
trans-3,4-Dihydro-3,4-dihydroxy-7,12-dimethylbenz[a]anthracene => (1aalpha,2beta,3alpha,11calpha)-1a,2,3,11c-Tetrahydro-6,11-dimethylbenzo[6,7]phenanthro[3,4-b]oxirene-2,3-diol. trans-3,4-Dihydro-3,4-dihydroxy-7,12-dimethylbenz[a]anthracene + Oxygen + NADPH + H+ <=> (1aalpha,2beta,3alpha,11calpha)-1a,2,3,11c-Tetrahydro-6,11-dimethylbenzo[6,7]phenanthro[3,4-b]oxirene-2,3-diol + H2O + NADP+ (R09418, EC 1.14.14.1). Catalysed by cytochrome P450 family 1 subfamily B1: 111133558.
4-(N-Nitrosomethylamino)-1-(3-pyridyl)-1-butanone => 4-(Methylnitrosamino)-1-(3-pyridyl)-1-butanol. 4-(N-Nitrosomethylamino)-1-(3-pyridyl)-1-butanone + NADPH + H+ <=> 4-(Methylnitrosamino)-1-(3-pyridyl)-1-butanol + NADP+ (R09420, EC 1.1.1.184). Catalysed by carbonyl reductase 1: 111133008, 111133134, 111133483, 111133534, 111136236, 111136237.
7,12-Dimethylbenz[a]anthracene => 7,12-Dimethylbenz[a]anthracene 5,6-oxide. 7,12-Dimethylbenz[a]anthracene + Oxygen + NADPH + H+ <=> 7,12-Dimethylbenz[a]anthracene 5,6-oxide + H2O + NADP+ (R09442, EC 1.14.14.1). Catalysed by cytochrome P450 family 1 subfamily B1: 111133558.
